Organism: Rattus norvegicus (translated from human by orthology)

Regulation collected from pathway and interaction resources:
1. A0A0G2JSI8 regulates transcription of [this gene product] [HTRIdb; PMID 20610535]
2. Foxp3 regulates transcription of [this gene product] [HTRIdb; PMID 20554955]

Target: Zfp644
Identifier: A0A8I6A9B0